Pathway: Citrate cycle (TCA cycle) - Colwellia psychrerythraea
KEGG pathway cps00020
Organism: Colwellia psychrerythraea (Prokaryotes > Bacteria > other Gammaproteobacteria > Colwellia)
Projected from a reference pathway through KEGG orthologs, so not all of it need apply to this organism.
Class: Metabolism > Carbohydrate metabolism

The citrate cycle (TCA cycle, Krebs cycle) is an important aerobic pathway for the final steps of the oxidation of carbohydrates and fatty acids. The cycle starts with acetyl-CoA, the activated form of acetate, derived from glycolysis and pyruvate oxidation for carbohydrates and from beta oxidation of fatty acids. The two-carbon acetyl group in acetyl-CoA is transferred to the four-carbon compound of oxaloacetate to form the six-carbon compound of citrate. In a series of reactions two carbons in citrate are oxidized to CO2 and the reaction pathway supplies NADH for use in the oxidative phosphorylation and other metabolic processes. The pathway also supplies important precursor metabolites including 2-oxoglutarate. At the end of the cycle the remaining four-carbon part is transformed back to oxaloacetate. According to the genome sequence data, many organisms seem to lack genes for the full cycle, but contain genes for specific segments.

Citrate cycle (TCA cycle, Krebs cycle) (module M00009, complete in this genome)
Step 1: Acetyl-CoA + Oxaloacetate <=> Citrate. Citrate + CoA <=> Acetyl-CoA + H2O + Oxaloacetate (R00351, EC 2.3.3.1, 2.3.3.5). Catalysed by citrate synthase: gltA (CPS_2214); 2-methylcitrate synthase: CPS_2821.
Step 2: Citrate <=> Isocitrate. Citrate <=> cis-Aconitate + H2O (R01325, EC 4.2.1.3). Catalysed by aconitate hydratase 2 / 2-methylisocitrate dehydratase: acnB (CPS_4800), CPS_4802. Then: Isocitrate <=> cis-Aconitate + H2O (R01900, EC 4.2.1.3). Catalysed by aconitate hydratase 2 / 2-methylisocitrate dehydratase: acnB, CPS_4802. Alternatively: Citrate <=> Isocitrate (R01324, EC 4.2.1.3). Catalysed by aconitate hydratase 2 / 2-methylisocitrate dehydratase: acnB, CPS_4802.
Step 3: Isocitrate => 2-Oxoglutarate. Isocitrate + NADP+ <=> Oxalosuccinate + NADPH + H+ (R01899, EC 1.1.1.42). Catalysed by isocitrate dehydrogenase: CPS_1354, icd (CPS_2896), CPS_2897. Then: Oxalosuccinate <=> 2-Oxoglutarate + CO2 (R00268, EC 1.1.1.42). Catalysed by isocitrate dehydrogenase: CPS_1354, icd, CPS_2897. Alternatively: Isocitrate + NADP+ <=> 2-Oxoglutarate + CO2 + NADPH + H+ (R00267, EC 1.1.1.42). Catalysed by isocitrate dehydrogenase: CPS_1354, icd, CPS_2897. Alternatively: Isocitrate + NAD+ <=> 2-Oxoglutarate + CO2 + NADH + H+ (R00709, EC 1.1.1.41). Catalysed by isocitrate dehydrogenase (NAD+): CPS_3540.
Step 4: 2-Oxoglutarate + Enzyme N6-(lipoyl)lysine => [Dihydrolipoyllysine-residue succinyltransferase] S-succinyldihydrolipoyllysine. 2-Oxoglutarate + Thiamin diphosphate <=> 3-Carboxy-1-hydroxypropyl-ThPP + CO2 (R00621, EC 1.2.4.2). Catalysed by 2-oxoglutarate dehydrogenase E1 component: sucA (CPS_2219). Then: 3-Carboxy-1-hydroxypropyl-ThPP + Enzyme N6-(lipoyl)lysine <=> [Dihydrolipoyllysine-residue succinyltransferase] S-succinyldihydrolipoyllysine + Thiamin diphosphate (R03316, EC 1.2.4.2). Catalysed by 2-oxoglutarate dehydrogenase E1 component: sucA. Alternatively: 2-Oxoglutarate + Enzyme N6-(lipoyl)lysine <=> [Dihydrolipoyllysine-residue succinyltransferase] S-succinyldihydrolipoyllysine + CO2 (R01700, EC 1.2.4.2). Catalysed by 2-oxoglutarate dehydrogenase E1 component: sucA.
Step 5: [Dihydrolipoyllysine-residue succinyltransferase] S-succinyldihydrolipoyllysine <=> Succinyl-CoA + Enzyme N6-(dihydrolipoyl)lysine. Succinyl-CoA + Enzyme N6-(dihydrolipoyl)lysine <=> CoA + [Dihydrolipoyllysine-residue succinyltransferase] S-succinyldihydrolipoyllysine (R02570, EC 2.3.1.61). Catalysed by 2-oxoglutarate dehydrogenase E2 component (dihydrolipoamide succinyltransferase): sucB (CPS_2220).
Step 6: Enzyme N6-(dihydrolipoyl)lysine <=> Enzyme N6-(lipoyl)lysine. Enzyme N6-(dihydrolipoyl)lysine + NAD+ <=> Enzyme N6-(lipoyl)lysine + NADH + H+ (R07618, EC 1.8.1.4). Catalysed by dihydrolipoyl dehydrogenase: CPS_0826, lpdA (CPS_4805).
Step 7: Succinyl-CoA <=> Succinate. ATP + Succinate + CoA <=> ADP + Orthophosphate + Succinyl-CoA (R00405, EC 6.2.1.5). Catalysed by succinyl-CoA synthetase alpha subunit: sucD (CPS_2222); succinyl-CoA synthetase beta subunit: sucC (CPS_2221).
Step 8: Succinate <=> Fumarate. Quinone + Succinate <=> Hydroquinone + Fumarate (R02164, EC 1.3.5.1). Catalysed by succinate dehydrogenase flavoprotein subunit: sdhA (CPS_2217); succinate dehydrogenase iron-sulfur subunit: sdhB (CPS_2218); succinate dehydrogenase cytochrome b subunit: sdhC (CPS_2215); succinate dehydrogenase membrane anchor subunit: sdhD (CPS_2216).
Step 9: Fumarate <=> (S)-Malate. (S)-Malate <=> Fumarate + H2O (R01082, EC 4.2.1.2). Catalysed by fumarate hydratase, class I: CPS_3613.
Step 10: (S)-Malate <=> Oxaloacetate. (S)-Malate + NAD+ <=> Oxaloacetate + NADH + H+ (R00342, EC 1.1.1.37). Catalysed by malate dehydrogenase: mdh (CPS_4514).

Pyruvate oxidation, pyruvate => acetyl-CoA (module M00307, complete in this genome)
Step 1: Pyruvate + Thiamin diphosphate => 2-(alpha-Hydroxyethyl)thiamine diphosphate. Pyruvate + Thiamin diphosphate <=> 2-(alpha-Hydroxyethyl)thiamine diphosphate + CO2 (R00014, EC 1.2.4.1). Catalysed by pyruvate dehydrogenase E1 component: aceE (CPS_4808).
Step 2: 2-(alpha-Hydroxyethyl)thiamine diphosphate + Enzyme N6-(lipoyl)lysine <=> [Dihydrolipoyllysine-residue acetyltransferase] S-acetyldihydrolipoyllysine + Thiamin diphosphate (R03270, EC 1.2.4.1). Catalysed by pyruvate dehydrogenase E1 component: aceE.
Step 3: [Dihydrolipoyllysine-residue acetyltransferase] S-acetyldihydrolipoyllysine <=> Acetyl-CoA + Enzyme N6-(dihydrolipoyl)lysine. Acetyl-CoA + Enzyme N6-(dihydrolipoyl)lysine <=> CoA + [Dihydrolipoyllysine-residue acetyltransferase] S-acetyldihydrolipoyllysine (R02569, EC 2.3.1.12). Catalysed by pyruvate dehydrogenase E2 component (dihydrolipoyllysine-residue acetyltransferase): aceF (CPS_4806).
* Alternative to steps 1-3: Pyruvate => Acetyl-CoA. Pyruvate + CoA + NAD+ <=> Acetyl-CoA + CO2 + NADH + H+ (R00209, EC 1.2.1.104). Catalysed by pyruvate dehydrogenase E1 component: aceE; dihydrolipoyl dehydrogenase: CPS_0826, lpdA; pyruvate dehydrogenase E2 component (dihydrolipoyllysine-residue acetyltransferase): aceF.
Step 4: Enzyme N6-(dihydrolipoyl)lysine <=> Enzyme N6-(lipoyl)lysine. Reaction R07618 (CPS_0826, lpdA), as in step 6 of module M00009.

Further reactions
* Oxaloacetate => Phosphoenolpyruvate. ATP + Oxaloacetate <=> ADP + Phosphoenolpyruvate + CO2 (R00341, EC 4.1.1.49). Catalysed by phosphoenolpyruvate carboxykinase (ATP): pckA (CPS_4595).

Compounds on the reference map, across all species
Pyruvate; Acetyl-CoA; 2-Oxoglutarate; Oxaloacetate; Succinate; Thiamin diphosphate; Phosphoenolpyruvate; Succinyl-CoA; Fumarate; (S)-Malate; Citrate; Isocitrate; cis-Aconitate; 2-(alpha-Hydroxyethyl)thiamine diphosphate; Oxalosuccinate; 3-Carboxy-1-hydroxypropyl-ThPP; Enzyme N6-(lipoyl)lysine; Enzyme N6-(dihydrolipoyl)lysine; [Dihydrolipoyllysine-residue succinyltransferase] S-succinyldihydrolipoyllysine; [Dihydrolipoyllysine-residue acetyltransferase] S-acetyldihydrolipoyllysine

Modules complete in this genome
* Citrate cycle, first carbon oxidation, oxaloacetate => 2-oxoglutarate (M00010)
* Citrate cycle, second carbon oxidation, 2-oxoglutarate => oxaloacetate (M00011)
* Gluconeogenesis, oxaloacetate => fructose-6P (M00003)
* Citrate cycle (TCA cycle, Krebs cycle) (M00009)
* Pyruvate oxidation, pyruvate => acetyl-CoA (M00307)
* Methylcitrate cycle (M00982)

Related pathways
* Glycolysis / Gluconeogenesis; Ascorbate and aldarate metabolism; Fatty acid biosynthesis; Fatty acid degradation; Oxidative phosphorylation; Arginine biosynthesis; Alanine, aspartate and glutamate metabolism; Valine, leucine and isoleucine degradation; Tyrosine metabolism; D-Amino acid metabolism; Glyoxylate and dicarboxylate metabolism
